# Fatty acid degradation - Neodiprion virginianus
KEGG pathway nvg00071
Organism: Neodiprion virginianus (Eukaryotes > Animals > Insects > Hymenoptera)
Genes are placed on KEGG's reference pathway by orthology. The organism may not use every step.
Only part of this genome's gene assignments is listed here.
Class: Metabolism > Lipid metabolism

beta-Oxidation (module M00087, complete in this genome)
Step 1: Palmitoyl-CoA => trans-Hexadec-2-enoyl-CoA. Palmitoyl-CoA + FAD <=> trans-Hexadec-2-enoyl-CoA + FADH2 (R01279, EC 1.3.8.7, 1.3.8.9). Catalysed by acyl-CoA dehydrogenase: Mcad (124298670); very long chain acyl-CoA dehydrogenase: Acadvl (124306365).
Step 2: trans-Hexadec-2-enoyl-CoA <=> (S)-3-Hydroxyhexadecanoyl-CoA. (S)-3-Hydroxyhexadecanoyl-CoA <=> trans-Hexadec-2-enoyl-CoA + H2O (R04738, EC 4.2.1.17). Catalysed by enoyl-CoA hydratase / long-chain 3-hydroxyacyl-CoA dehydrogenase: Mtpalpha (124304816).
Step 3: (S)-3-Hydroxyhexadecanoyl-CoA <=> 3-Oxopalmitoyl-CoA. (S)-3-Hydroxyhexadecanoyl-CoA + NAD+ <=> 3-Oxopalmitoyl-CoA + NADH + H+ (R04737, EC 1.1.1.211, 1.1.1.35). Catalysed by 3-hydroxyacyl-CoA dehydrogenase: 124310521; enoyl-CoA hydratase / long-chain 3-hydroxyacyl-CoA dehydrogenase: Mtpalpha.
Step 4: 3-Oxopalmitoyl-CoA <=> Tetradecanoyl-CoA + Acetyl-CoA. Tetradecanoyl-CoA + Acetyl-CoA <=> CoA + 3-Oxopalmitoyl-CoA (R03991, EC 2.3.1.16). Catalysed by acetyl-CoA acyltransferase 2: yip2 (124306297); acetyl-CoA acyltransferase: Mtpbeta (124300159).
Step 5: Tetradecanoyl-CoA => trans-Tetradec-2-enoyl-CoA. Tetradecanoyl-CoA + FAD <=> trans-Tetradec-2-enoyl-CoA + FADH2 (R03990, EC 1.3.8.7, 1.3.8.9). Catalysed by acyl-CoA dehydrogenase: Mcad; very long chain acyl-CoA dehydrogenase: Acadvl.
Step 6: trans-Tetradec-2-enoyl-CoA <=> (S)-3-Hydroxytetradecanoyl-CoA. (S)-3-Hydroxytetradecanoyl-CoA <=> trans-Tetradec-2-enoyl-CoA + H2O (R04740, EC 4.2.1.17). Catalysed by enoyl-CoA hydratase / long-chain 3-hydroxyacyl-CoA dehydrogenase: Mtpalpha.
Step 7: (S)-3-Hydroxytetradecanoyl-CoA <=> 3-Oxotetradecanoyl-CoA. (S)-3-Hydroxytetradecanoyl-CoA + NAD+ <=> 3-Oxotetradecanoyl-CoA + NADH (R04739, EC 1.1.1.211, 1.1.1.35). Catalysed by 3-hydroxyacyl-CoA dehydrogenase: 124310521; enoyl-CoA hydratase / long-chain 3-hydroxyacyl-CoA dehydrogenase: Mtpalpha.
Step 8: 3-Oxotetradecanoyl-CoA <=> Lauroyl-CoA + Acetyl-CoA. Lauroyl-CoA + Acetyl-CoA <=> CoA + 3-Oxotetradecanoyl-CoA (R03858, EC 2.3.1.16). Catalysed by acetyl-CoA acyltransferase 2: yip2; acetyl-CoA acyltransferase: Mtpbeta.
Step 9: Lauroyl-CoA => 2-trans-Dodecenoyl-CoA. Lauroyl-CoA + FAD <=> 2-trans-Dodecenoyl-CoA + FADH2 (R03857, EC 1.3.8.7). Catalysed by acyl-CoA dehydrogenase: Mcad.
Step 10: 2-trans-Dodecenoyl-CoA <=> (S)-3-Hydroxydodecanoyl-CoA. (S)-3-Hydroxydodecanoyl-CoA <=> 2-trans-Dodecenoyl-CoA + H2O (R04170, EC 4.2.1.17). Catalysed by enoyl-CoA hydratase / long-chain 3-hydroxyacyl-CoA dehydrogenase: Mtpalpha.
Step 11: (S)-3-Hydroxydodecanoyl-CoA <=> 3-Oxododecanoyl-CoA. (S)-3-Hydroxydodecanoyl-CoA + NAD+ <=> 3-Oxododecanoyl-CoA + NADH + H+ (R04741, EC 1.1.1.211, 1.1.1.35). Catalysed by 3-hydroxyacyl-CoA dehydrogenase: 124310521; enoyl-CoA hydratase / long-chain 3-hydroxyacyl-CoA dehydrogenase: Mtpalpha.
Step 12: 3-Oxododecanoyl-CoA <=> Decanoyl-CoA + Acetyl-CoA. Decanoyl-CoA + Acetyl-CoA <=> CoA + 3-Oxododecanoyl-CoA (R04742, EC 2.3.1.16). Catalysed by acetyl-CoA acyltransferase 2: yip2; acetyl-CoA acyltransferase: Mtpbeta.
Step 13: Decanoyl-CoA => trans-Dec-2-enoyl-CoA. Decanoyl-CoA + FAD <=> trans-Dec-2-enoyl-CoA + FADH2 (R04754, EC 1.3.8.7). Catalysed by acyl-CoA dehydrogenase: Mcad.
Step 14: trans-Dec-2-enoyl-CoA <=> (S)-Hydroxydecanoyl-CoA. (S)-Hydroxydecanoyl-CoA <=> trans-Dec-2-enoyl-CoA + H2O (R04744, EC 4.2.1.17). Catalysed by enoyl-CoA hydratase / long-chain 3-hydroxyacyl-CoA dehydrogenase: Mtpalpha.
Step 15: (S)-Hydroxydecanoyl-CoA <=> 3-Oxodecanoyl-CoA. (S)-Hydroxydecanoyl-CoA + NAD+ <=> 3-Oxodecanoyl-CoA + NADH + H+ (R04743, EC 1.1.1.211, 1.1.1.35). Catalysed by 3-hydroxyacyl-CoA dehydrogenase: 124310521; enoyl-CoA hydratase / long-chain 3-hydroxyacyl-CoA dehydrogenase: Mtpalpha.
Step 16: 3-Oxodecanoyl-CoA <=> Octanoyl-CoA + Acetyl-CoA. Octanoyl-CoA + Acetyl-CoA <=> CoA + 3-Oxodecanoyl-CoA (R03778, EC 2.3.1.16). Catalysed by acetyl-CoA acyltransferase 2: yip2; acetyl-CoA acyltransferase: Mtpbeta.
Step 17: Octanoyl-CoA => trans-Oct-2-enoyl-CoA. Octanoyl-CoA + FAD <=> trans-Oct-2-enoyl-CoA + FADH2 (R03777, EC 1.3.8.7). Catalysed by acyl-CoA dehydrogenase: Mcad.
Step 18: trans-Oct-2-enoyl-CoA <=> (S)-3-Hydroxyoctanoyl-CoA. (S)-3-Hydroxyoctanoyl-CoA <=> trans-Oct-2-enoyl-CoA + H2O (R04746, EC 4.2.1.17). Catalysed by enoyl-CoA hydratase / long-chain 3-hydroxyacyl-CoA dehydrogenase: Mtpalpha.
Step 19: (S)-3-Hydroxyoctanoyl-CoA <=> 3-Oxooctanoyl-CoA. (S)-3-Hydroxyoctanoyl-CoA + NAD+ <=> 3-Oxooctanoyl-CoA + NADH + H+ (R04745, EC 1.1.1.211, 1.1.1.35). Catalysed by 3-hydroxyacyl-CoA dehydrogenase: 124310521; enoyl-CoA hydratase / long-chain 3-hydroxyacyl-CoA dehydrogenase: Mtpalpha.
Step 20: 3-Oxooctanoyl-CoA <=> Hexanoyl-CoA + Acetyl-CoA. Hexanoyl-CoA + Acetyl-CoA <=> CoA + 3-Oxooctanoyl-CoA (R04747, EC 2.3.1.16). Catalysed by acetyl-CoA acyltransferase 2: yip2; acetyl-CoA acyltransferase: Mtpbeta.
Step 21: Hexanoyl-CoA => trans-Hex-2-enoyl-CoA. Hexanoyl-CoA + FAD <=> trans-Hex-2-enoyl-CoA + FADH2 (R04751, EC 1.3.8.1, 1.3.8.5, 1.3.8.7). Catalysed by butyryl-CoA dehydrogenase: Arc42 (124301070); acyl-CoA dehydrogenase: Mcad; short-chain 2-methylacyl-CoA dehydrogenase: 124300869.
Step 22: trans-Hex-2-enoyl-CoA <=> (S)-Hydroxyhexanoyl-CoA. (S)-Hydroxyhexanoyl-CoA <=> trans-Hex-2-enoyl-CoA + H2O (R04749, EC 4.2.1.17). Catalysed by enoyl-CoA hydratase / long-chain 3-hydroxyacyl-CoA dehydrogenase: Mtpalpha.
Step 23: (S)-Hydroxyhexanoyl-CoA <=> 3-Oxohexanoyl-CoA. (S)-Hydroxyhexanoyl-CoA + NAD+ <=> 3-Oxohexanoyl-CoA + NADH + H+ (R04748, EC 1.1.1.211, 1.1.1.35). Catalysed by 3-hydroxyacyl-CoA dehydrogenase: 124310521; enoyl-CoA hydratase / long-chain 3-hydroxyacyl-CoA dehydrogenase: Mtpalpha.
Step 24: 3-Oxohexanoyl-CoA <=> Butanoyl-CoA + Acetyl-CoA. Acetyl-CoA + Butanoyl-CoA <=> CoA + 3-Oxohexanoyl-CoA (R01177, EC 2.3.1.16, 2.3.1.9). Catalysed by acetyl-CoA C-acetyltransferase: Acat2 (124305024); acetyl-CoA acyltransferase 2: yip2; acetyl-CoA acyltransferase: Mtpbeta.
Step 25: Butanoyl-CoA => Crotonoyl-CoA. Butanoyl-CoA + FAD <=> FADH2 + Crotonoyl-CoA (R01175, EC 1.3.8.1, 1.3.8.7). Catalysed by butyryl-CoA dehydrogenase: Arc42; acyl-CoA dehydrogenase: Mcad; short-chain 2-methylacyl-CoA dehydrogenase: 124300869.
Step 26: Crotonoyl-CoA <=> (S)-3-Hydroxybutanoyl-CoA. (S)-3-Hydroxybutanoyl-CoA <=> Crotonoyl-CoA + H2O (R03026, EC 4.2.1.17). Catalysed by enoyl-CoA hydratase / long-chain 3-hydroxyacyl-CoA dehydrogenase: Mtpalpha.
Step 27: (S)-3-Hydroxybutanoyl-CoA <=> Acetoacetyl-CoA. (S)-3-Hydroxybutanoyl-CoA + NAD+ <=> Acetoacetyl-CoA + NADH + H+ (R01975, EC 1.1.1.35). Catalysed by 3-hydroxyacyl-CoA dehydrogenase: 124310521.
Step 28: Acetoacetyl-CoA <=> Acetyl-CoA. 2 Acetyl-CoA <=> CoA + Acetoacetyl-CoA (R00238, EC 2.3.1.16, 2.3.1.9). Catalysed by acetyl-CoA C-acetyltransferase: Acat2; acetyl-CoA acyltransferase 2: yip2; acetyl-CoA acyltransferase: Mtpbeta.

Further reactions
  Hexadecanoic acid <=> Palmitoyl-CoA. ATP + Hexadecanoic acid + CoA <=> AMP + Palmitoyl-CoA + Diphosphate (R01280, EC 6.2.1.3). Catalysed by long-chain-fatty-acid---CoA ligase: 124300524; long-chain-fatty-acid---CoA ligase: bgm (124309418).
  L-Palmitoylcarnitine => Palmitoyl-CoA. Palmitoyl-CoA + L-Carnitine <=> CoA + L-Palmitoylcarnitine (R01923, EC 2.3.1.21). Catalysed by carnitine O-palmitoyltransferase 1, liver isoform: whd (124298257); carnitine O-palmitoyltransferase 2: CPT2 (124304649).
  Glutaryl-CoA => Crotonoyl-CoA. Glutaryl-CoA + FAD <=> FADH2 + Crotonoyl-CoA + CO2 (R02487, EC 1.3.8.6). Catalysed by glutaryl-CoA dehydrogenase: 124304365.
  cis,cis-3,6-Dodecadienoyl-CoA <=> trans,cis-Lauro-2,6-dienoyl-CoA (R04756, EC 5.3.3.8). Catalysed by Delta3-Delta2-enoyl-CoA isomerase: 124303874.
  Primary alcohol <=> Aldehyde. Primary alcohol + NAD+ <=> Aldehyde + NADH + H+ (R00623, EC 1.1.1.1). Catalysed by S-(hydroxymethyl)glutathione dehydrogenase / alcohol dehydrogenase: Fdh (124302164).
  Aldehyde <=> Fatty acid. Aldehyde + NAD+ + H2O <=> Fatty acid + NADH + H+ (R00631, EC 1.2.1.3). Catalysed by aldehyde dehydrogenase family 7 member A1: Aldh7A1 (124305901).

Modules complete in this genome
  beta-Oxidation, acyl-CoA synthesis (M00086)
  beta-Oxidation (M00087)
